Phenylacetate degradation in Aminomonas paucivorans DSM 12260

Class: Aromatic compound metabolism. Proteins placed by automatic annotation (unreviewed entries).

Member: phenylacetate--CoA ligase (EC 6.2.1.30). Genes: Apau_0779 (E3CVF1)
  2-phenylacetate + ATP + CoA = phenylacetyl-CoA + AMP + diphosphate [RHEA:20956]
